Organism: Deinococcus deserti VCD115. Proteins placed by automatic annotation (unreviewed entries).

Sub-pathway: L-homoserine from L-aspartate
Step 1 of 3: aspartate kinase (EC 2.7.2.4). Genes: Deide_11430 (C1CV31)
  L-aspartate + ATP = 4-phospho-L-aspartate + ADP [RHEA:23776]
Step 2 of 3: aspartate-semialdehyde dehydrogenase (EC 1.2.1.11). Genes: asd (Deide_15740, C1CWH1)
  L-aspartate 4-semialdehyde + phosphate + NADP(+) = 4-phospho-L-aspartate + NADPH + H(+) [RHEA:24284]

Sub-pathway: L-methionine from L-homocysteine (MetH route)
Step 1 of 1: methionine synthase (EC 2.1.1.13). Genes: Deide_11120 (C1CUZ4)
  (6S)-5-methyl-5,6,7,8-tetrahydrofolate + L-homocysteine = (6S)-5,6,7,8-tetrahydrofolate + L-methionine [RHEA:11172]

Sub-pathway: O-acetyl-L-homoserine from L-homoserine
Step 1 of 1: homoserine O-acetyltransferase (EC 2.3.1.31). Genes: metX (Deide_16030, C1CWK0)
  L-homoserine + acetyl-CoA = O-acetyl-L-homoserine + CoA [RHEA:13701]

Not placed at a step:
Other members. Genes: Deide_15930 (C1CWJ0)

Pathway: L-methionine biosynthesis via de novo pathway (amino-acid biosynthesis) in Deinococcus deserti VCD115.
